ecModel_batch (Yeast-Species-GEMs, ec_Saccharomyces_eubayanus_GEM): Glutathione metabolism
Organism: Saccharomyces eubayanus
40 reactions and 25 genes.

1. gamma-glutamylcysteine synthetase (r_0460), EC 6.3.2.2
   ATP + L-cysteine + L-glutamate -> ADP + H+ + L-gamma-glutamyl-L-cysteine + phosphate  (cytoplasm)
   Genes: GSH1 [A0A0L8RGD6_SACEU]

2. glutathione synthetase (No1) (r_0485No1)
   ATP + L-gamma-glutamyl-L-cysteine + L-glycine + 2.1368e-05 prot_A0A0L8RHP0 -> ADP + glutathione + H+ + phosphate  (cytoplasm)
   Genes: GSH2 [A0A0L8RHP0_SACEU]

3. g-glutamyltransferase (r_0457), EC 2.3.2.2, 3.4.19.13
   glutathione + L-alanine -> L-cysteinylglycine + L-gamma-glutamyl-L-alanine  (cytoplasm)
   Genes: ECM38 [A0A0L8RF23_SACEU]

4. glutathione peridoxase (r_0483), EC 1.11.1.15, 1.11.1.9
   2 glutathione + hydrogen peroxide -> glutathione disulfide + 2 H2O  (cytoplasm)
   Genes: URE2 [A0A0L8RBV5_SACEU] or GPX2 [YBR244W] or GRX1 [YCL035C] or GRX2 [A0A0L8RMA4_SACEU] or HYR1 [A0A0L8RM60_SACEU] or GPX1 [Saccharomyces_eubayanus@Seq_160]

5. glutathione oxidoreductase (r_0481), EC 1.8.1.7
   glutathione disulfide + H+ + NADPH -> 2 glutathione + NADP(+)  (cytoplasm)
   Genes: (GRX1 [YCL035C] and GLR1 [A0A0L8RA11_SACEU]) or (GRX3 [A0A0L8RN09_SACEU] and GLR1 [A0A0L8RA11_SACEU]) or (GRX2 [A0A0L8RMA4_SACEU] and GLR1 [A0A0L8RA11_SACEU]) or (GRX4 [YER174C] and GLR1 [A0A0L8RA11_SACEU])

6. isocitrate dehydrogenase (NADP) (r_0659), EC 1.1.1.42
   isocitrate + NADP(+) -> 2-oxoglutarate + CO2 + NADPH  (cytoplasm)
   Genes: IDP2 [YLR174W]

7. isocitrate dehydrogenase (NADP) (reversible) (r_0659_REV), EC 1.1.1.42
   2-oxoglutarate + CO2 + NADPH -> isocitrate + NADP(+)  (cytoplasm)
   Genes: IDP2 [YLR174W]

8. glucose 6-phosphate dehydrogenase (No1) (r_0466No1)
   D-glucose 6-phosphate + NADP(+) + 4.8648e-07 prot_A0A0L8RBV9 -> 6-O-phosphono-D-glucono-1,5-lactone + H+ + NADPH  (cytoplasm)
   Genes: ZWF1 [A0A0L8RBV9_SACEU]

9. phosphogluconate dehydrogenase (No1) (r_0889No1)
   6-phospho-D-gluconate + NADP(+) + 3.8052e-06 prot_A0A0L8RJU4 -> CO2 + D-ribulose 5-phosphate + NADPH  (cytoplasm)
   Genes: GND2 [A0A0L8RJU4_SACEU]

10. glutathione peridoxase (reversible) (r_0483_REV), EC 1.11.1.15, 1.11.1.9
   glutathione disulfide + 2 H2O -> 2 glutathione + hydrogen peroxide  (cytoplasm)
   Genes: URE2 [A0A0L8RBV5_SACEU] or GPX2 [YBR244W] or GRX1 [YCL035C] or GRX2 [A0A0L8RMA4_SACEU] or HYR1 [A0A0L8RM60_SACEU] or GPX1 [Saccharomyces_eubayanus@Seq_160]

11. glutathione oxidoreductase (r_0482), EC 1.8.1.7
   glutathione disulfide + H+ + NADPH -> 2 glutathione + NADP(+)  (mitochondrion)
   Genes: GRX5 [A0A0L8RA39_SACEU] and GLR1 [A0A0L8RA11_SACEU]

12. isocitrate dehydrogenase (r_2131), EC 1.1.1.42
   isocitrate + NADP(+) -> 2-oxoglutarate + CO2 + NADPH  (mitochondrion)
   Genes: IDP1 [A0A0L8RER2_SACEU]

13. isocitrate dehydrogenase (NADP+), peroxisomal (r_0661), EC 1.1.1.42
   isocitrate + NADP(+) -> 2-oxoglutarate + CO2 + NADPH  (peroxisome)
   Genes: IDP3 [YNL009W]

14. ornithine decarboxylase (r_0817), EC 4.1.1.17
   H+ + ornithine -> CO2 + putrescine  (cytoplasm)
   Genes: SPE1 [A0A0L8RFL3_SACEU]

15. spermidine synthase (r_1001), EC 2.5.1.16
   putrescine + S-adenosylmethioninamine -> 5'-S-methyl-5'-thioadenosine + H+ + spermidine  (cytoplasm)
   Genes: SPE3 [A0A0L8RAD0_SACEU]

16. spermine synthase (r_1002), EC 2.5.1.22
   S-adenosylmethioninamine + spermidine -> 5'-S-methyl-5'-thioadenosine + H+ + spermine  (cytoplasm)
   Genes: SPE4 [A0A0L8REJ3_SACEU]

17. ribonucleotide reductase (arm) (arm_r_0974)
   ADP + TRX1 -> pmet_r_0974  (cytoplasm)
   Genes: RNR1 [A0A0L8RKP0_SACEU] or RNR4 [A0A0L8RK19_SACEU] or RNR3 [YIL066C] or RNR2 [A0A0L8RHA0_SACEU]

18. ribonucleotide reductase (No1) (r_0974No1)
   pmet_r_0974 + 0.00095785 prot_A0A0L8RKP0 -> dADP + H2O + TRX1 disulphide  (cytoplasm)
   Genes: RNR1 [A0A0L8RKP0_SACEU]

19. ribonucleotide reductase (No2) (r_0974No2)
   pmet_r_0974 + 0.00095785 prot_A0A0L8RK19 -> dADP + H2O + TRX1 disulphide  (cytoplasm)
   Genes: RNR4 [A0A0L8RK19_SACEU]

20. ribonucleotide reductase (No3) (r_0974No3)
   pmet_r_0974 + 0.00095785 prot_A0A0L8RHA0 -> dADP + H2O + TRX1 disulphide  (cytoplasm)
   Genes: RNR2 [A0A0L8RHA0_SACEU]

21. ribonucleotide reductase (arm) (arm_r_0975)
   ADP + TRX1 -> pmet_r_0975  (nucleus)
   Genes: RNR1 [A0A0L8RKP0_SACEU] or RNR4 [A0A0L8RK19_SACEU] or RNR3 [YIL066C] or RNR2 [A0A0L8RHA0_SACEU]

22. ribonucleotide reductase (No1) (r_0975No1)
   0.00095785 prot_A0A0L8RKP0 [cytoplasm] + pmet_r_0975 [nucleus] -> dADP [nucleus] + H2O [nucleus] + TRX1 disulphide [nucleus]
   Genes: RNR1 [A0A0L8RKP0_SACEU]

23. ribonucleotide reductase (No2) (r_0975No2)
   0.00095785 prot_A0A0L8RK19 [cytoplasm] + pmet_r_0975 [nucleus] -> dADP [nucleus] + H2O [nucleus] + TRX1 disulphide [nucleus]
   Genes: RNR4 [A0A0L8RK19_SACEU]

24. ribonucleotide reductase (No3) (r_0975No3)
   0.00095785 prot_A0A0L8RHA0 [cytoplasm] + pmet_r_0975 [nucleus] -> dADP [nucleus] + H2O [nucleus] + TRX1 disulphide [nucleus]
   Genes: RNR2 [A0A0L8RHA0_SACEU]

25. ribonucleotide reductase (arm) (arm_r_0976)
   CDP + TRX1 -> pmet_r_0976  (cytoplasm)
   Genes: RNR1 [A0A0L8RKP0_SACEU] or RNR4 [A0A0L8RK19_SACEU] or RNR3 [YIL066C] or RNR2 [A0A0L8RHA0_SACEU]

26. ribonucleotide reductase (No1) (r_0976No1)
   0.00095785 prot_A0A0L8RKP0 + pmet_r_0976 -> dCDP + H2O + TRX1 disulphide  (cytoplasm)
   Genes: RNR1 [A0A0L8RKP0_SACEU]

27. ribonucleotide reductase (No2) (r_0976No2)
   0.00095785 prot_A0A0L8RK19 + pmet_r_0976 -> dCDP + H2O + TRX1 disulphide  (cytoplasm)
   Genes: RNR4 [A0A0L8RK19_SACEU]

28. ribonucleotide reductase (No3) (r_0976No3)
   0.00095785 prot_A0A0L8RHA0 + pmet_r_0976 -> dCDP + H2O + TRX1 disulphide  (cytoplasm)
   Genes: RNR2 [A0A0L8RHA0_SACEU]

29. ribonucleotide reductase (arm) (arm_r_0977)
   CDP + TRX1 -> pmet_r_0977  (nucleus)
   Genes: RNR1 [A0A0L8RKP0_SACEU] or RNR4 [A0A0L8RK19_SACEU] or RNR3 [YIL066C] or RNR2 [A0A0L8RHA0_SACEU]

30. ribonucleotide reductase (No1) (r_0977No1)
   0.00095785 prot_A0A0L8RKP0 [cytoplasm] + pmet_r_0977 [nucleus] -> dCDP [nucleus] + H2O [nucleus] + TRX1 disulphide [nucleus]
   Genes: RNR1 [A0A0L8RKP0_SACEU]

31. ribonucleotide reductase (No2) (r_0977No2)
   0.00095785 prot_A0A0L8RK19 [cytoplasm] + pmet_r_0977 [nucleus] -> dCDP [nucleus] + H2O [nucleus] + TRX1 disulphide [nucleus]
   Genes: RNR4 [A0A0L8RK19_SACEU]

32. ribonucleotide reductase (No3) (r_0977No3)
   0.00095785 prot_A0A0L8RHA0 [cytoplasm] + pmet_r_0977 [nucleus] -> dCDP [nucleus] + H2O [nucleus] + TRX1 disulphide [nucleus]
   Genes: RNR2 [A0A0L8RHA0_SACEU]

33. ribonucleotide reductase (arm) (arm_r_0978)
   GDP + TRX1 -> pmet_r_0978  (cytoplasm)
   Genes: RNR1 [A0A0L8RKP0_SACEU] or RNR4 [A0A0L8RK19_SACEU] or RNR3 [YIL066C] or RNR2 [A0A0L8RHA0_SACEU]

34. ribonucleotide reductase (No1) (r_0978No1)
   0.00095785 prot_A0A0L8RKP0 + pmet_r_0978 -> dGDP + H2O + TRX1 disulphide  (cytoplasm)
   Genes: RNR1 [A0A0L8RKP0_SACEU]

35. ribonucleotide reductase (No2) (r_0978No2)
   0.00095785 prot_A0A0L8RK19 + pmet_r_0978 -> dGDP + H2O + TRX1 disulphide  (cytoplasm)
   Genes: RNR4 [A0A0L8RK19_SACEU]

36. ribonucleotide reductase (No3) (r_0978No3)
   0.00095785 prot_A0A0L8RHA0 + pmet_r_0978 -> dGDP + H2O + TRX1 disulphide  (cytoplasm)
   Genes: RNR2 [A0A0L8RHA0_SACEU]

37. ribonucleotide reductase (arm) (arm_r_0979)
   GDP + TRX1 -> pmet_r_0979  (nucleus)
   Genes: RNR1 [A0A0L8RKP0_SACEU] or RNR4 [A0A0L8RK19_SACEU] or RNR3 [YIL066C] or RNR2 [A0A0L8RHA0_SACEU]

38. ribonucleotide reductase (No1) (r_0979No1)
   0.00095785 prot_A0A0L8RKP0 [cytoplasm] + pmet_r_0979 [nucleus] -> dGDP [nucleus] + H2O [nucleus] + TRX1 disulphide [nucleus]
   Genes: RNR1 [A0A0L8RKP0_SACEU]

39. ribonucleotide reductase (No2) (r_0979No2)
   0.00095785 prot_A0A0L8RK19 [cytoplasm] + pmet_r_0979 [nucleus] -> dGDP [nucleus] + H2O [nucleus] + TRX1 disulphide [nucleus]
   Genes: RNR4 [A0A0L8RK19_SACEU]

40. ribonucleotide reductase (No3) (r_0979No3)
   0.00095785 prot_A0A0L8RHA0 [cytoplasm] + pmet_r_0979 [nucleus] -> dGDP [nucleus] + H2O [nucleus] + TRX1 disulphide [nucleus]
   Genes: RNR2 [A0A0L8RHA0_SACEU]

Genes: ECM38, GSH1, GRX1, GLR1, GRX3, GRX2, GRX4, GRX5, URE2, GPX2, HYR1, GPX1, IDP2, IDP3, SPE1, SPE3, SPE4, IDP1, ZWF1, GSH2, GND2, RNR1, RNR4, RNR3, RNR2